Adenosylcobalamin biosynthesis in Nocardia yunnanensis

Class: Cofactor biosynthesis. Proteins placed by automatic annotation (unreviewed entries).

Sub-pathway: cob(II)yrinate a,c-diamide from precorrin-2 (aerobic route)
Step 9 of 10: hydrogenobyrinic acid a,c-diamide synthase (glutamine-hydrolyzing) (EC 6.3.5.9). Genes: cobB (D7D52_31515, A0A386ZI56)
  hydrogenobyrinate + 2 L-glutamine + 2 ATP + 2 H2O = hydrogenobyrinate a,c-diamide + 2 L-glutamate + 2 ADP + 2 phosphate + 2 H(+) [RHEA:12544]

Sub-pathway: adenosylcobalamin from cob(II)yrinate a,c-diamide
Step 2 of 7: corrinoid adenosyltransferase (EC 2.5.1.17). Genes: D7D52_14920 (A0A386ZCN9)
  2 cob(II)yrinate a,c diamide + reduced [electron-transfer flavoprotein] + 2 ATP = 2 adenosylcob(III)yrinate a,c-diamide + 2 triphosphate + oxidized [electron-transfer flavoprotein] + 3 H(+) [RHEA:11528]
  2 cob(II)alamin + reduced [electron-transfer flavoprotein] + 2 ATP = 2 adenosylcob(III)alamin + 2 triphosphate + oxidized [electron-transfer flavoprotein] + 3 H(+) [RHEA:28671]
Step 7 of 7: adenosylcobinamide-GDP ribazoletransferase (EC 2.7.8.26). Genes: cobS (D7D52_18550, A0A386ZG80)
  alpha-ribazole + adenosylcob(III)inamide-GDP = adenosylcob(III)alamin + GMP + H(+) [RHEA:16049]
  alpha-ribazole 5'-phosphate + adenosylcob(III)inamide-GDP = adenosylcob(III)alamin 5'-phosphate + GMP + H(+) [RHEA:23560]

Not placed at a step:
Other members. Genes: cobM (D7D52_07225, A0A386Z7D5), cobJ (D7D52_19670, A0A386ZE91), cobQ (D7D52_31550, A0A386ZJK3), cobD (D7D52_36235, A0A386ZM53), D7D52_19675 (A0A386ZNM9), D7D52_19660 (A0A386ZRV7)
